Gluconeogenesis in Actinoplanes octamycinicus

Class: Carbohydrate biosynthesis. Proteins placed by automatic annotation (unreviewed entries).

Member: phosphoenolpyruvate carboxykinase (GTP) (EC 4.1.1.32). Genes: pckG (BJY16_000897, A0A7W7GSF8)
  oxaloacetate + GTP = phosphoenolpyruvate + GDP + CO2 [RHEA:10388]
Member: fructose-bisphosphatase (EC 3.1.3.11). Genes: BJY16_000888 (A0A7W7GSE1)
  beta-D-fructose 1,6-bisphosphate + H2O = beta-D-fructose 6-phosphate + phosphate [RHEA:11064]
Member: glucose-6-phosphate isomerase (EC 5.3.1.9). Genes: pgi (BJY16_004342, A0A7W7M8F9)
  alpha-D-glucose 6-phosphate = beta-D-fructose 6-phosphate [RHEA:11816]
Member: triose-phosphate isomerase (EC 5.3.1.1). Genes: tpiA (BJY16_003375, A0A7W7GX41)
  D-glyceraldehyde 3-phosphate = dihydroxyacetone phosphate [RHEA:18585]
